L-histidine degradation into L-glutamate in Pontibacter ramchanderi

Class: Amino-acid degradation. Proteins placed by automatic annotation (unreviewed entries).

Sub-pathway: N-formimidoyl-L-glutamate from L-histidine
Step 1 of 3: histidine ammonia-lyase (EC 4.3.1.3). Genes: BD749_3618 (A0A2N3U7L0)
  L-histidine = trans-urocanate + NH4(+) [RHEA:21232]
Step 2 of 3: urocanate hydratase (EC 4.2.1.49). Genes: hutU (BD749_3851, A0A2N3U6R3)
  4-imidazolone-5-propanoate = trans-urocanate + H2O [RHEA:13101]

Sub-pathway: L-glutamate from N-formimidoyl-L-glutamate (hydrolase route)
Step 1 of 1: formimidoylglutamase (EC 3.5.3.8). Genes: hutG (BD749_3853, A0A2N3U6S5)
  N-formimidoyl-L-glutamate + H2O = formamide + L-glutamate [RHEA:22492]
